Gut microbiome atlas model msp_0319: Galactose metabolism
Organism: unclassified Clostridiales 5 (metagenomic species pangenome msp_0319)
17 reactions.
The model file names no subsystems; reactions are grouped by the subsystem or pathway that their identifiers have in BiGG, VMH, KEGG or MetaCyc, so a group may be only a fragment of its pathway.

reaction | equation | compartment | EC | gene rule | PMID
UDPglucose 4-epimerase | UDP-glucose ⇌ UDP-galactose | cytosol | 5.1.3.2 | - | -
UDPglucose:alpha-D-galactose-1-phosphate uridylyltransferase | UDP-glucose + D-Galactose 1-phosphate ⇌ UDP-galactose + Glucose-1-phosphate | cytosol | 2.7.7.12 | - | -
Galactosylglycerol galactohydrolase | H2O + Galactosylglycerol → Glycerol + Galactose | cytosol | 3.2.1.22 | - | -
ATP:D-galactose 1-phosphotransferase | ATP + Galactose → ADP + D-Galactose 1-phosphate | cytosol | 2.7.1.6 | - | -
1-alpha-D-Galactosyl-myo-inositol galactohydrolase | H2O + Galactinol → Galactose + L-Inositol | cytosol | 3.2.1.22 | - | -
Epimelibiose galactohydrolase | H2O + Epimelibiose → Galactose + D-Mannose | cytosol | 3.2.1.22 | - | -
Melibiitol galactohydrolase | H2O + Melibiitol → Galactose + Sorbitol | cytosol | 3.2.1.22 | - | -
D-Galactonate hydro-lyase | D-Galactonate → H2O + 2-Dehydro-3-deoxy-D-galactonate | cytosol | 4.2.1.6 | - | -
D-Galactose 6-phosphate ketol-isomerase | 6-Phospho-D-galactose ⇌ D-Tagatose 6-phosphate | cytosol | 5.3.1.26 | - | -
ATP:D-tagatose-6-phosphate 1-phosphotransferase | ATP + D-Tagatose 6-phosphate → ADP + D-Tagatose 1,6-biphosphate | cytosol | 2.7.1.11, 2.7.1.144, 2.7.1.145, 2.7.1.56 | - | -
a-galactosidase (stachyose) | H2O + Stachyose → Galactose + Melitose | cytosol | 3.2.1.22 | - | -
Raffinose galactohydrolase | H2O + Melitose → Sucrose + Galactose | cytosol | 3.2.1.22 | - | -
alpha-D-Glucoside glucohydrolase | H2O + Sucrose → D-Glucose + D-Fructose | cytosol | 3.2.1.20, 3.2.1.26, 3.2.1.48 | - | -
rxn03838 | H2O + Manninotriose → Galactose + Melibiose | cytosol | 3.2.1.22 | - | -
alpha-D-Glucoside glucohydrolase | H2O + Melibiose → D-Glucose + Galactose | cytosol | 3.2.1.20, 3.2.1.22 | - | -
Protein-N(pai)-phosphohistidine:sugar N(pai)-phosphotransferase | H+ + Dulcose + Protein N-pros-phosphohistidine → Galactitol 1-phosphate + Protein histidine | cytosol | 2.7.1.69 | - | -
Protein-N(pai)-phosphohistidine:N-Acetyl-D-galactosamine | H+ + N-Acetyl-D-chondrosamine + Protein N-pros-phosphohistidine → N-Acetyl-D-galactosamine 6-phosphate + Protein histidine | cytosol | 2.7.1.69 | - | -